Pyridoxal phosphate biosynthesis in Ktedonobacterales bacterium

Genome GCA_030167145.1 (Chloroflexota); 5 of 8 orthologous groups present.

- PdxB, 4-phosphoerythronate dehydrogenase (COG1052; EC 1.1.1.290): OJF49_003015 (WIG60267.1, 335 aa)
- dxs, Deoxyxylulose-5-phosphate synthase (COG1154; EC 2.2.1.7): OJF49_001482 (WIG58736.1, 654 aa)
- pdxH, Pyridoxine/pyridoxamine 5'-phosphate oxidase (COG0259; EC 1.4.3.5): OJF49_002456 (WIG59709.1, 212 aa)
- SNZ1, Pyridoxal 5'-phosphate synthase subunit PdxS (COG0214; EC 4.3.3.6): OJF49_000796 (WIG58051.1, 295 aa)
- SNZ2, Pyridoxal 5'-phosphate synthase subunit PdxT (glutamine amidotransferase) (COG0311; EC 4.3.3.6): OJF49_000797 (WIG58052.1, 242 aa)
Not found in this genome: pdxA (COG1995), pdxJ (COG0854), pdxK (COG2240)
